LOC_Os06g04010 targets (part 3 of 7)
Oryza sativa Japonica Group, PlantRegMap

Genes with the motif in their promoter, continued:
LOC_Os03g04990 LOC_Os11g41580 LOC_Os04g12830 LOC_Os06g47850 LOC_Os05g23170 LOC_Os04g11140 LOC_Os03g14840 LOC_Os03g40720 LOC_Os02g43510 LOC_Os04g59550 LOC_Os11g14525 LOC_Os03g39400 LOC_Os11g02480 LOC_Os05g06399 LOC_Os07g12860 LOC_Os07g48080 LOC_Os05g40650 LOC_Os05g17870 LOC_Os10g26850 LOC_Os04g29590 LOC_Os12g23240 LOC_Os05g09728 LOC_Os10g42320 LOC_Os09g20870 LOC_Os04g42110
LOC_Os05g39500 LOC_Os11g01590 LOC_Os10g12190 LOC_Os06g12140 LOC_Os03g25830 LOC_Os02g37880 LOC_Os05g46810 LOC_Os08g03290 LOC_Os02g39384 LOC_Os03g38970 LOC_Os02g38930 LOC_Os05g03120 LOC_Os08g14790 LOC_Os09g07570 LOC_Os05g08560 LOC_Os02g01140 LOC_Os07g49340 LOC_Os05g46760 LOC_Os05g01660 LOC_Os09g29760 LOC_Os09g25330 LOC_Os12g37830 LOC_Os09g24480 LOC_Os05g16460 LOC_Os01g57190
LOC_Os04g49070 LOC_Os01g62090 LOC_Os04g46740 LOC_Os03g25140 LOC_Os02g34690 LOC_Os02g07320 LOC_Os12g27110 LOC_Os01g40820 LOC_Os08g02070 LOC_Os03g37460 LOC_Os01g23520 LOC_Os06g20170 LOC_Os03g01360 LOC_Os05g01370 LOC_Os08g35010 LOC_Os04g43670 LOC_Os11g27390 LOC_Os12g30430 LOC_Os08g27550 LOC_Os01g53880 LOC_Os04g23630 LOC_Os08g17880 LOC_Os01g69980 LOC_Os12g35220 LOC_Os07g26320
LOC_Os09g03910 LOC_Os08g05140 LOC_Os01g18030 LOC_Os05g01530 LOC_Os04g26650 LOC_Os05g14010 LOC_Os03g43080 LOC_Os04g39100 LOC_Os02g44360 LOC_Os01g13740 LOC_Os06g39940 LOC_Os11g26940 LOC_Os12g43270 LOC_Os04g32760 LOC_Os06g38390 LOC_Os10g12800 LOC_Os11g04190 LOC_Os04g54430 LOC_Os09g36460 LOC_Os12g15910 LOC_Os05g23220 LOC_Os06g37510 LOC_Os11g09010 LOC_Os05g18090 LOC_Os08g33900
LOC_Os01g46080 LOC_Os06g41170 LOC_Os12g04160 LOC_Os06g33310 LOC_Os12g11660 LOC_Os01g41540 LOC_Os10g15230 LOC_Os12g01970 LOC_Os04g21260 LOC_Os01g21090 LOC_Os07g26940 LOC_Os07g32170 LOC_Os12g05740 LOC_Os01g49440 LOC_Os08g40610 LOC_Os04g53450 LOC_Os03g10200 LOC_Os04g20640 LOC_Os02g06610 LOC_Os12g09340 LOC_Os10g25810 LOC_Os06g02230 LOC_Os05g39030 LOC_Os07g35335 LOC_Os11g32520
LOC_Os05g03160 LOC_Os01g02860 LOC_Os05g15790 LOC_Os04g24240 LOC_Os03g22320 LOC_Os02g11020 LOC_Os03g29584 LOC_Os11g30560 LOC_Os04g17260 LOC_Os12g24500 LOC_Os09g07020 LOC_Os11g43890 LOC_Os04g51550 LOC_Os11g32150 LOC_Os07g44390 LOC_Os08g09360 LOC_Os01g58400 LOC_Os07g17380 HCT1 LOC_Os08g16570 LOC_Os11g46030 LOC_Os07g02630 LOC_Os01g32450 LOC_Os08g12830 LOC_Os03g44390
LOC_Os03g62200 LOC_Os04g36810 LOC_Os06g41790 LOC_Os06g29340 LOC_Os08g01190 LOC_Os04g51220 LOC_Os06g12440 LOC_Os05g04320 LOC_Os01g61720 LOC_Os06g13890 LOC_Os03g15980 LOC_Os01g37760 LOC_Os06g35170 LOC_Os03g38570 LOC_Os07g40120 LOC_Os02g55134 LOC_Os03g17410 LOC_Os10g06400 LOC_Os05g25680 LOC_Os12g43930 LOC_Os08g09780 LOC_Os07g38220 LOC_Os04g55730 LOC_Os06g31670 LOC_Os01g64530
LOC_Os12g33944 LOC_Os11g40550 LOC_Os05g21050 LOC_Os08g12910 LOC_Os06g38810 LOC_Os06g25380 LOC_Os02g46200 LOC_Os07g10840 LOC_Os04g13930 LOC_Os07g31650 LOC_Os01g01050 LOC_Os09g07850 LOC_Os04g21420 LOC_Os04g58280 LOC_Os08g14020 LOC_Os03g24530 LOC_Os06g06950 LOC_Os06g32944 LOC_Os12g12550 LOC_Os02g07490 LOC_Os10g39640 LOC_Os09g15190 LOC_Os09g10600 LOC_Os06g13780 LOC_Os11g44210
LOC_Os12g15470 LOC_Os11g37000 LOC_Os08g35240 LOC_Os02g25230 LOC_Os12g36940 LOC_Os07g47130 LOC_Os06g14480 LOC_Os12g23100 LOC_Os02g54860 LOC_Os10g31300 LOC_Os05g23800 LOC_Os04g35680 LOC_Os03g49030 LOC_Os10g33210 LOC_Os04g33980 LOC_Os02g47620 LOC_Os03g17980 LOC_Os10g28810 LOC_Os02g37109 LOC_Os01g02950 LOC_Os03g20820 LOC_Os11g07070 LOC_Os02g49530 LOC_Os03g04490 LOC_Os01g13210
LOC_Os04g46180 LOC_Os03g22950 LOC_Os08g19120 LOC_Os11g01300 LOC_Os10g42100 LOC_Os11g31570 LOC_Os05g24260 LOC_Os02g13270 LOC_Os05g02980 LOC_Os07g40940 LOC_Os07g05240 LOC_Os11g40564 LOC_Os06g32440 LOC_Os04g47990 LOC_Os03g37490 LOC_Os06g04510 LOC_Os12g37720 LOC_Os01g12000 LOC_Os02g29780 LOC_Os07g01380 LOC_Os12g02760 LOC_Os04g18140 LOC_Os04g23170 LOC_Os08g08970 LOC_Os01g25630
LOC_Os03g46790 LOC_Os04g04930 LOC_Os01g49740 LOC_Os04g08776 LOC_Os11g10130 LOC_Os05g49420 LOC_Os01g37200 LOC_Os05g06870 LOC_Os12g11200 LOC_Os08g01950 LOC_Os11g45940 LOC_Os03g28130 LOC_Os01g40000 LOC_Os08g40990 LOC_Os12g04740 LOC_Os05g09724 LOC_Os07g43720 LOC_Os02g10910 LOC_Os09g32800 LOC_Os07g29380 LOC_Os06g18100 LOC_Os07g20780 LOC_Os03g59170 LOC_Os01g22740 LOC_Os01g04910
LOC_Os12g38870 LOC_Os02g44654 LOC_Os07g01430 LOC_Os04g54440 LOC_Os01g37520 LOC_Os04g28260 LOC_Os09g32260 LOC_Os01g01410 LOC_Os07g33520 LOC_Os08g30850 LOC_Os01g11690 LOC_Os05g16480 LOC_Os01g39280 LOC_Os04g09360 LOC_Os06g34940 LOC_Os01g22870 LOC_Os06g39840 LOC_Os05g06840 LOC_Os01g70670 LOC_Os08g28120 LOC_Os10g37830 LOC_Os12g12490 LOC_Os11g43640 LOC_Os01g31040 LOC_Os07g32700
LOC_Os01g57599 LOC_Os01g57340 LOC_Os01g54560 LOC_Os08g16060 LOC_Os09g10201 LOC_Os10g04074 LOC_Os05g31950 LOC_Os10g36270 LOC_Os10g34260 LOC_Os06g42800 LOC_Os06g08410 LOC_Os05g16290 LOC_Os08g42610 LOC_Os01g32150 LOC_Os05g15600 LOC_Os01g16810 LOC_Os01g08180 LOC_Os06g29830 LOC_Os07g29310 LOC_Os04g25610 LOC_Os07g17950 LOC_Os03g57450 LOC_Os01g01670 LOC_Os01g65240 LOC_Os03g15940
LOC_Os05g42320 LOC_Os04g41330 LOC_Os06g27650 LOC_Os12g03880 LOC_Os07g28700 LOC_Os05g36340 LOC_Os10g07616 LOC_Os09g11800 LOC_Os05g28760 LOC_Os11g31705 LOC_Os02g28520 LOC_Os11g24630 LOC_Os04g52880 ChrSy.fgenesh.gene.66 LOC_Os01g53980 LOC_Os11g42600 LOC_Os04g24900 LOC_Os08g05160 LOC_Os04g28530 LOC_Os04g06360 LOC_Os05g28930 LOC_Os04g57920 LOC_Os03g18900 LOC_Os12g10360 LOC_Os03g08700
LOC_Os02g20780 LOC_Os05g26070 LOC_Os12g35850 LOC_Os06g33980 LOC_Os08g28700 LOC_Os10g26280 LOC_Os03g15800 LOC_Os05g41570 LOC_Os03g57670 LOC_Os09g20660 LOC_Os03g15730 LOC_Os01g19740 LOC_Os12g17010 LOC_Os08g26220 LOC_Os08g37605 LOC_Os10g39780 LOC_Os04g44880 LOC_Os01g13285 LOC_Os07g23100 LOC_Os04g43130 LOC_Os12g35630 LOC_Os12g16030 LOC_Os06g05272 LOC_Os05g32770 LOC_Os01g04780
LOC_Os07g29180 LOC_Os05g25770 LOC_Os05g19780 LOC_Os08g17784 LOC_Os07g08780 LOC_Os06g30610 LOC_Os02g43740 LOC_Os11g33380 LOC_Os01g44000 LOC_Os05g37000 LOC_Os05g14850 LOC_Os01g11770 LOC_Os03g12730 LOC_Os03g17180 LOC_Os02g42730 LOC_Os03g45519 LOC_Os08g37060 LOC_Os05g35460 LOC_Os05g49060 LOC_Os12g08720 LOC_Os03g01920 LOC_Os05g50980 LOC_Os03g62379 LOC_Os10g34930 LOC_Os08g27910
LOC_Os08g09280 LOC_Os01g25730 LOC_Os12g31748 LOC_Os03g50740 LOC_Os05g31690 LOC_Os02g56260 LOC_Os07g02080 LOC_Os07g06250 LOC_Os08g13300 LOC_Os04g02210 LOC_Os10g35330 LOC_Os12g44090 LOC_Os12g25959 LOC_Os12g37650 LOC_Os10g13570 LOC_Os08g20300 LOC_Os09g23070 LOC_Os09g36740 LOC_Os03g44544 LOC_Os10g33850 LOC_Os02g27510 LOC_Os10g26470 LOC_Os01g27080 LOC_Os10g39932 LOC_Os06g03410
LOC_Os01g67850 LOC_Os01g68220 LOC_Os10g42439 LOC_Os02g07040 LOC_Os08g32090 LOC_Os02g18515 LOC_Os10g08400 LOC_Os05g39380 LOC_Os03g19650 LOC_Os01g33040 LOC_Os06g31290 LOC_Os02g46410 LOC_Os03g38560 LOC_Os04g17660 LOC_Os02g40590 LOC_Os08g26730 LOC_Os11g37530 LOC_Os03g28400 LOC_Os07g34589 LOC_Os11g46010 LOC_Os08g21350 LOC_Os08g36740 LOC_Os10g01008 LOC_Os08g08592 LOC_Os06g01750
LOC_Os08g38820 LOC_Os08g33640 LOC_Os09g17700 LOC_Os11g41540 LOC_Os05g05310 LOC_Os01g03370 LOC_Os06g33370 LOC_Os03g38040 ChrUn.fgenesh.gene.65 LOC_Os01g45850 LOC_Os12g16240 LOC_Os03g24260 LOC_Os06g39930 LOC_Os09g10850 LOC_Os11g08750 LOC_Os02g14860 LOC_Os11g27630 LOC_Os10g42210 LOC_Os11g40610 LOC_Os02g52880 LOC_Os10g39720 LOC_Os04g38630 LOC_Os09g39250 LOC_Os01g16240 LOC_Os10g29680
LOC_Os02g47880 LOC_Os01g42280 LOC_Os06g22790 LOC_Os10g02010 LOC_Os01g53970 LOC_Os01g70890 LOC_Os03g64310 LOC_Os12g34550 LOC_Os02g14610 LOC_Os04g07500 LOC_Os09g27110 LOC_Os03g24730 LOC_Os08g44020 LOC_Os06g05110 LOC_Os09g12820 LOC_Os01g61450 LOC_Os09g39390 LOC_Os08g33920 LOC_Os07g04540 LOC_Os04g14370 LOC_Os07g27610 LOC_Os05g24820 LOC_Os06g37450 LOC_Os07g31420 LOC_Os04g12430
LOC_Os08g04670 LOC_Os06g33690 LOC_Os08g18060 LOC_Os08g08240 LOC_Os05g39590 LOC_Os05g39640 LOC_Os09g26480 LOC_Os11g27680 LOC_Os07g27320 LOC_Os07g11310 LOC_Os09g09540 LOC_Os06g28560 LOC_Os04g35100 LOC_Os07g19060 LOC_Os09g07800 LOC_Os02g10440 LOC_Os06g30700 LOC_Os04g05410 LOC_Os12g22850 LOC_Os07g31900 LOC_Os11g07280 LOC_Os04g40790 LOC_Os01g68000 LOC_Os06g33390 LOC_Os07g12320
LOC_Os03g60920 LOC_Os06g46420 LOC_Os05g12540 LOC_Os02g44690 LOC_Os07g13510 LOC_Os06g45110 LOC_Os02g55410 LOC_Os03g33328 LOC_Os03g04860 LOC_Os08g32770 LOC_Os03g58470 LOC_Os10g33960 LOC_Os01g08600 LOC_Os12g02380 LOC_Os10g22356 LOC_Os01g73662 LOC_Os04g47580 LOC_Os02g15460 LOC_Os08g16730 LOC_Os01g17190 LOC_Os01g25040 LOC_Os12g43830 LOC_Os02g28530 LOC_Os04g48780 LOC_Os01g59140
LOC_Os04g52725 LOC_Os09g26980 LOC_Os05g27250 LOC_Os01g35670 LOC_Os04g26560 LOC_Os03g37360 LOC_Os06g45170 LOC_Os02g48690 LOC_Os09g14330 LOC_Os08g30510 LOC_Os12g14720 LOC_Os08g06410 LOC_Os09g36820 LOC_Os09g19920 LOC_Os12g34050 LOC_Os01g18100 LOC_Os06g39010 LOC_Os06g39712 LOC_Os01g49350 LOC_Os10g31580 LOC_Os01g25580 LOC_Os06g44670 LOC_Os11g36430 LOC_Os04g11962 LOC_Os01g74100
LOC_Os04g41810 LOC_Os01g35980 LOC_Os11g24060 LOC_Os03g43860 LOC_Os01g42410 LOC_Os02g37730 LOC_Os03g21270 LOC_Os06g13970 LOC_Os01g67890 LOC_Os06g49990 LOC_Os10g27480 LOC_Os08g09590 LOC_Os03g61600 LOC_Os02g47010 LOC_Os02g32440 LOC_Os06g43170 LOC_Os10g05410 LOC_Os12g09480 LOC_Os07g35360 LOC_Os05g23360 LOC_Os11g14530 LOC_Os06g22560 LOC_Os09g33510 LOC_Os02g04325 LOC_Os04g32670
LOC_Os05g33300 LOC_Os03g48270 LOC_Os11g14030 LOC_Os11g04580 LOC_Os09g07040 LOC_Os11g22280 LOC_Os02g20710 LOC_Os01g07910 LOC_Os04g59420 LOC_Os01g42970 LOC_Os07g18640 LOC_Os07g35760 LOC_Os03g08740 LOC_Os09g34110 LOC_Os11g34624 LOC_Os10g42800 LOC_Os12g03810 LOC_Os08g17620 LOC_Os02g27780 LOC_Os08g16090 LOC_Os06g29994 LOC_Os06g06160 LOC_Os11g30950 LOC_Os11g17940 LOC_Os01g74630
LOC_Os03g59680 LOC_Os01g22090 LOC_Os09g11630 LOC_Os03g33509 LOC_Os02g30219 LOC_Os06g32270 LOC_Os06g41280 LOC_Os02g10640 LOC_Os07g38670 LOC_Os10g10960 LOC_Os05g11330 LOC_Os11g01010 LOC_Os01g53330 LOC_Os12g19370 LOC_Os10g34500 LOC_Os02g36590 LOC_Os04g23250 LOC_Os04g01540 LOC_Os08g45120 LOC_Os12g10190 LOC_Os02g56740 LOC_Os09g28860 LOC_Os05g04950 LOC_Os05g38850 LOC_Os09g27270
LOC_Os04g13080 LOC_Os06g09140 LOC_Os03g44636 LOC_Os12g09700 LOC_Os10g39520 LOC_Os06g27480 LOC_Os04g39740 LOC_Os03g27780 LOC_Os11g02400 LOC_Os05g18100 LOC_Os05g02650 LOC_Os11g41150 LOC_Os08g33390 LOC_Os08g06810 LOC_Os09g20010 LOC_Os01g62160 LOC_Os09g38900 LOC_Os06g12070 LOC_Os06g36760 LOC_Os09g28220 LOC_Os11g33040 LOC_Os02g25900 LOC_Os01g46420 LOC_Os09g34070 LOC_Os12g22640
LOC_Os08g06415 LOC_Os07g25900 LOC_Os10g25380 LOC_Os05g28630 LOC_Os03g46320 LOC_Os03g41310 LOC_Os10g35660 LOC_Os02g41940 LOC_Os03g49750 LOC_Os04g12710 LOC_Os11g08970 LOC_Os05g28750 LOC_Os03g56260 LOC_Os04g39110 LOC_Os03g21640 LOC_Os08g34010 LOC_Os04g49490 LOC_Os01g29180 LOC_Os09g01580 LOC_Os06g12876 LOC_Os11g22310 LOC_Os12g28330 LOC_Os12g41590 LOC_Os07g01230 LOC_Os02g15670
LOC_Os08g34210 LOC_Os06g06430 LOC_Os06g05600 LOC_Os04g57570 LOC_Os11g34130 LOC_Os10g02630 LOC_Os08g10240 LOC_Os03g57290 LOC_Os12g12280 LOC_Os02g27060 LOC_Os09g09420 LOC_Os04g05120 LOC_Os11g35580 LOC_Os10g02300 LOC_Os03g40710 LOC_Os07g22570 LOC_Os10g21358 LOC_Os05g13900 LOC_Os01g35270 LOC_Os04g16110 LOC_Os06g41890 LOC_Os01g53480 LOC_Os01g35590 LOC_Os10g10929 LOC_Os09g26400
LOC_Os04g04820 LOC_Os07g46470 LOC_Os01g50849 LOC_Os08g06020 LOC_Os07g02990 LOC_Os04g45330 LOC_Os01g18340 LOC_Os01g33260 LOC_Os09g01290 LOC_Os03g30460 LOC_Os04g02670 LOC_Os01g21450 LOC_Os03g52760 LOC_Os03g13760 LOC_Os02g03040 LOC_Os11g09610 LOC_Os04g41690 LOC_Os01g24930 LOC_Os02g04310 LOC_Os12g24150 LOC_Os05g04380 LOC_Os06g32520 LOC_Os08g30554 LOC_Os10g14814 LOC_Os06g47020
LOC_Os02g29310 LOC_Os03g19050 LOC_Os03g07450 LOC_Os02g48600 LOC_Os06g14110 LOC_Os05g16420 LOC_Os11g07750 LOC_Os08g38580 LOC_Os06g01180 LOC_Os11g11500 LOC_Os07g18480 LOC_Os01g19410 LOC_Os04g50870 LOC_Os01g10400 LOC_Os05g08440 LOC_Os07g08790 LOC_Os01g27449 LOC_Os09g09070 LOC_Os08g01160 LOC_Os04g54900 LOC_Os11g30410 LOC_Os07g44970 LOC_Os03g31546 LOC_Os08g35130 LOC_Os01g43230
LOC_Os03g63030 LOC_Os09g27220 LOC_Os01g53340 LOC_Os02g54520 LOC_Os05g16860 LOC_Os10g41390 LOC_Os08g17170 LOC_Os12g38430 LOC_Os08g33290 LOC_Os06g25605 LOC_Os04g47890 ChrSy.fgenesh.gene.25 LOC_Os10g11370 LOC_Os02g07570 LOC_Os04g59290 LOC_Os03g63580 LOC_Os11g44350 LOC_Os01g08814 LOC_Os03g47050 LOC_Os03g56600 LOC_Os02g39030 LOC_Os12g10340 LOC_Os03g18180 LOC_Os02g39730 LOC_Os03g42590
LOC_Os03g44270 LOC_Os03g47584 LOC_Os01g15510 LOC_Os11g47260 LOC_Os12g04770 LOC_Os08g32540 LOC_Os07g15100 LOC_Os08g37960 LOC_Os11g08707 LOC_Os02g34240 LOC_Os01g31420 LOC_Os12g29640 LOC_Os09g26080 LOC_Os04g28074 LOC_Os02g50720 LOC_Os01g66800 LOC_Os08g15080 LOC_Os07g27790 LOC_Os06g27920 LOC_Os04g48810 LOC_Os11g32460 LOC_Os04g14350 LOC_Os03g06980 LOC_Os08g42030 LOC_Os12g22890
LOC_Os09g34260 LOC_Os01g33514 LOC_Os02g30470 LOC_Os09g10970 LOC_Os07g08260 LOC_Os07g23880 LOC_Os05g25420 LOC_Os01g05260 LOC_Os05g24900 LOC_Os03g13130 LOC_Os09g28520 LOC_Os10g26050 LOC_Os01g48990 LOC_Os05g34980 LOC_Os02g05450 LOC_Os09g16560 LOC_Os03g21360 LOC_Os06g10210 LOC_Os01g04670 LOC_Os01g41430 LOC_Os12g44340 LOC_Os05g51710 LOC_Os02g46710 LOC_Os09g26660 LOC_Os11g34250
LOC_Os03g55400 LOC_Os10g26859 LOC_Os03g40600 LOC_Os03g01860 LOC_Os02g27730 LOC_Os12g42280 LOC_Os03g49890 LOC_Os04g59620 LOC_Os08g08120 LOC_Os01g50280 LOC_Os10g38100 LOC_Os06g15970 LOC_Os07g10820 LOC_Os01g11850 LOC_Os04g36670 LOC_Os05g23570 LOC_Os03g21200 LOC_Os09g35620 LOC_Os01g49110 LOC_Os06g40830 LOC_Os02g21300 LOC_Os03g21850 LOC_Os09g25890 LOC_Os09g24430 LOC_Os10g39610
LOC_Os06g28100 LOC_Os06g21099 LOC_Os01g23144 LOC_Os01g56230 LOC_Os06g46799 LOC_Os06g19220 LOC_Os02g31840 LOC_Os03g63620 LOC_Os01g27820 LOC_Os05g35820 LOC_Os01g45330 LOC_Os09g15680 LOC_Os11g09740 LOC_Os05g23960 LOC_Os06g43890 LOC_Os08g25940 LOC_Os07g37410 LOC_Os05g47710 LOC_Os08g11510 LOC_Os10g17040 LOC_Os02g50820 LOC_Os04g26080 LOC_Os03g45170 LOC_Os02g28100 LOC_Os01g58038
LOC_Os07g04590 LOC_Os05g27900 LOC_Os05g27180 LOC_Os03g05470 LOC_Os08g19650 LOC_Os03g14510 LOC_Os10g41400 LOC_Os03g17310 LOC_Os12g25480 LOC_Os12g13710 LOC_Os05g35650 LOC_Os09g01890 ChrSy.fgenesh.gene.30 LOC_Os07g17070 LOC_Os04g57690 LOC_Os03g53930 LOC_Os08g43690 LOC_Os03g49000 LOC_Os10g28254 LOC_Os02g04980 LOC_Os07g04730 LOC_Os12g13490 LOC_Os05g46490 LOC_Os04g29870 LOC_Os07g38740
LOC_Os02g16160 LOC_Os04g56939 LOC_Os02g43880 LOC_Os01g28870 LOC_Os12g23170 LOC_Os12g41860 LOC_Os11g22880 LOC_Os02g56150 LOC_Os09g15420 LOC_Os01g73630 LOC_Os03g17350 LOC_Os06g45040 LOC_Os05g25890 LOC_Os07g16960 LOC_Os07g35540 LOC_Os02g17320 LOC_Os04g31500 LOC_Os01g14290 LOC_Os04g53730 LOC_Os07g45170 LOC_Os03g39220 LOC_Os06g02080 LOC_Os09g18320 LOC_Os12g29580 LOC_Os05g21140
LOC_Os03g49940 LOC_Os04g08792 LOC_Os09g21900 LOC_Os09g07980 LOC_Os04g04650 LOC_Os01g60520 LOC_Os09g10370 LOC_Os06g10540 LOC_Os03g07070 LOC_Os10g24004 LOC_Os03g28420 LOC_Os07g47220 LOC_Os09g38100 LOC_Os01g42730 LOC_Os09g17070 LOC_Os09g23590 LOC_Os01g67420 LOC_Os06g01950 LOC_Os04g56530 LOC_Os12g32820 LOC_Os05g06280 LOC_Os01g11620 LOC_Os10g36410 LOC_Os10g06600 LOC_Os04g36620
LOC_Os11g44800 LOC_Os04g16876 LOC_Os07g48580 LOC_Os01g62180 LOC_Os03g58820 LOC_Os08g43840 LOC_Os01g45580 LOC_Os08g23060 LOC_Os08g02050 ChrSy.fgenesh.gene.47 LOC_Os12g23210 LOC_Os05g08650 LOC_Os12g19600 LOC_Os05g51630 LOC_Os04g06600 LOC_Os11g41875 LOC_Os11g33010 LOC_Os04g24200 LOC_Os06g36520 LOC_Os11g43960 LOC_Os09g03750 LOC_Os06g22400 LOC_Os10g21700 LOC_Os02g53040 LOC_Os04g56780
LOC_Os03g57910 LOC_Os05g00992 LOC_Os04g52910 LOC_Os08g19340 LOC_Os01g21050 LOC_Os10g39500 LOC_Os06g12790 LOC_Os10g36380 LOC_Os02g53990 LOC_Os04g33360 LOC_Os12g27500 LOC_Os11g10100 LOC_Os04g03220 LOC_Os06g13050 LOC_Os07g15460 LOC_Os08g36690 LOC_Os08g36450 LOC_Os09g35000 LOC_Os02g04270 LOC_Os06g08550 LOC_Os04g28710 LOC_Os02g41680 LOC_Os04g36890 LOC_Os06g28020 LOC_Os01g52110
LOC_Os05g39850 IRX14 LOC_Os11g44390 LOC_Os07g31620 LOC_Os02g18064 LOC_Os04g28640 LOC_Os12g05890 LOC_Os02g26950 LOC_Os02g57940 LOC_Os03g16200 LOC_Os12g38400 LOC_Os01g36970 LOC_Os04g51190 LOC_Os08g40950 LOC_Os03g38830 LOC_Os02g42320 LOC_Os05g04370 LOC_Os01g10650 LOC_Os11g32790 LOC_Os07g08990 LOC_Os07g44060 LOC_Os10g24390 LOC_Os12g39730 LOC_Os09g12970 LOC_Os11g32820
LOC_Os08g04560 LOC_Os04g01530 LOC_Os10g36470 LOC_Os10g36810 LOC_Os12g04210 LOC_Os05g23470 LOC_Os10g39570 LOC_Os05g50420 LOC_Os08g40570 LOC_Os09g01670 LOC_Os11g38260 LOC_Os06g29100 LOC_Os07g05580 LOC_Os02g30624 LOC_Os01g16790 LOC_Os09g07300 LOC_Os01g03452 LOC_Os04g51690 LOC_Os08g37490 LOC_Os02g26570 LOC_Os08g39850 LOC_Os08g08820 LOC_Os02g17460 LOC_Os07g17510 LOC_Os04g38480
LOC_Os02g41840 LOC_Os06g44160 LOC_Os02g05470 LOC_Os01g02629 LOC_Os08g14250 LOC_Os10g12090 LOC_Os06g42150 LOC_Os11g31950 LOC_Os01g15934 LOC_Os03g39720 LOC_Os03g56290 LOC_Os12g13950 LOC_Os05g50800 LOC_Os12g38620 LOC_Os04g43400 LOC_Os12g07880 LOC_Os01g11020 LOC_Os10g02720 LOC_Os08g15620 LOC_Os09g32550 LOC_Os11g44240 LOC_Os06g31360 LOC_Os02g12990 LOC_Os11g01580 LOC_Os03g22210
LOC_Os07g46560 LOC_Os01g21020 LOC_Os03g58080 LOC_Os03g62620 LOC_Os05g35620 LOC_Os10g01900 LOC_Os01g04440 LOC_Os07g26450 LOC_Os11g03380 LOC_Os11g47494 LOC_Os06g41380 LOC_Os07g19420 LOC_Os06g42824 LOC_Os06g51500 LOC_Os05g19320 LOC_Os05g25660 LOC_Os07g11290 LOC_Os07g26960 LOC_Os01g18560 LOC_Os01g16110 LOC_Os03g12210 LOC_Os10g38274 LOC_Os09g19150 LOC_Os01g57230 LOC_Os08g04850
LOC_Os02g29330 LOC_Os06g11410 LOC_Os11g18630 LOC_Os12g04670 LOC_Os07g33050 LOC_Os08g19350 LOC_Os03g58790 LOC_Os07g08750 LOC_Os03g30590 LOC_Os11g11000 LOC_Os05g09060 LOC_Os09g38840 LOC_Os01g32900 LOC_Os02g45770 LOC_Os12g14230 LOC_Os02g21710 LOC_Os02g33720 LOC_Os03g48030 LOC_Os09g25460 LOC_Os01g40810 LOC_Os08g01420 LOC_Os10g39170 LOC_Os09g19840 LOC_Os12g30170 LOC_Os02g54730
LOC_Os05g33060 LOC_Os03g22570 ChrSy.fgenesh.gene.9 LOC_Os11g44084 LOC_Os07g14960 LOC_Os09g02870 LOC_Os11g40320 LOC_Os08g12449 LOC_Os06g21260 LOC_Os02g58290 LOC_Os03g07190 LOC_Os09g21919 LOC_Os11g43320 LOC_Os01g66280 LOC_Os12g41020 LOC_Os10g20250 LOC_Os02g15500 LOC_Os06g17270 LOC_Os02g16544 LOC_Os04g01610 LOC_Os06g07240 LOC_Os02g32000 LOC_Os01g67240 LOC_Os06g18930 LOC_Os08g40390
LOC_Os06g06320 LOC_Os03g01040 LOC_Os01g58770 LOC_Os10g30280 LOC_Os03g42770 LOC_Os10g30140 LOC_Os03g59840 LOC_Os01g16250 LOC_Os04g01900 LOC_Os07g33170 LOC_Os12g31700 LOC_Os06g38062 LOC_Os09g07940 LOC_Os04g54590 LOC_Os11g27264 LOC_Os08g15800 LOC_Os09g15250 LOC_Os06g41900 LOC_Os09g35820 LOC_Os08g19640 LOC_Os08g05040 LOC_Os03g12064 LOC_Os04g57350 LOC_Os08g36790 LOC_Os03g53900
LOC_Os01g44110 LOC_Os12g03700 LOC_Os02g29450 LOC_Os11g02360 LOC_Os12g11770 LOC_Os12g14880 LOC_Os01g05560 LOC_Os08g15600 LOC_Os03g03260 LOC_Os02g53169 LOC_Os05g15930 LOC_Os01g68970 LOC_Os01g03050 LOC_Os11g24870 LOC_Os06g43700 LOC_Os03g53010 LOC_Os04g35550 LOC_Os02g47430 LOC_Os01g62390 LOC_Os02g12240 LOC_Os05g47720 LOC_Os05g33730 LOC_Os05g27060 LOC_Os11g05840 LOC_Os05g30050
LOC_Os09g32390 LOC_Os06g17150 LOC_Os05g02550 LOC_Os03g24360 LOC_Os11g35940 LOC_Os02g28260 LOC_Os10g42190 LOC_Os06g14740 LOC_Os08g22130 LOC_Os02g47030 LOC_Os11g07970 LOC_Os04g32950 LOC_Os01g15448 LOC_Os02g52100 LOC_Os05g43690 LOC_Os09g14220 LOC_Os06g13760 LOC_Os09g31270 LOC_Os10g40080 LOC_Os09g32330 LOC_Os03g31110 LOC_Os09g15340 LOC_Os02g20530 LOC_Os08g22200 LOC_Os12g25760
LOC_Os04g29050 LOC_Os07g31740 LOC_Os03g04540 LOC_Os10g14150 LOC_Os08g38140 LOC_Os09g19500 LOC_Os05g20914 LOC_Os04g12440 LOC_Os06g16020 LOC_Os05g09360 LOC_Os04g58410 LOC_Os05g29880 LOC_Os11g18680 LOC_Os09g09520 LOC_Os03g44590 LOC_Os07g34320 LOC_Os02g46040 LOC_Os06g38840 LOC_Os10g41290 LOC_Os02g20940 LOC_Os03g28910 LOC_Os11g17799 LOC_Os04g19140 LOC_Os06g38920 LOC_Os03g57870
LOC_Os01g50780 LOC_Os02g28640 LOC_Os01g40740 LOC_Os07g48980 LOC_Os02g47040 LOC_Os01g52760 LOC_Os04g36859 LOC_Os09g11370 LOC_Os01g09770 LOC_Os09g10020 LOC_Os03g58480 LOC_Os05g45440 LOC_Os06g37890 LOC_Os01g66610 LOC_Os07g15950 LOC_Os11g02774 LOC_Os02g34810 LOC_Os04g08160 LOC_Os06g39750 LOC_Os08g22060 LOC_Os05g01230 LOC_Os08g35040 LOC_Os06g20000 LOC_Os02g57530 LOC_Os05g28040
LOC_Os06g46330 LOC_Os03g30334 LOC_Os03g25790 LOC_Os06g12340 LOC_Os05g03870 LOC_Os03g22870 LOC_Os09g12660 LOC_Os04g44960 LOC_Os12g05609 LOC_Os03g47930 LOC_Os07g02410 LOC_Os11g03890 LOC_Os12g17520 LOC_Os11g40960 LOC_Os06g50890 LOC_Os10g33190 LOC_Os06g40480 LOC_Os01g55120 LOC_Os02g03490 LOC_Os05g14960 LOC_Os01g52140 LOC_Os08g04000 LOC_Os09g38890 LOC_Os06g01560 LOC_Os02g33430
LOC_Os03g01140 LOC_Os11g30400 LOC_Os10g33484 LOC_Os03g63600 LOC_Os12g43300 LOC_Os06g25130 LOC_Os05g02110 LOC_Os04g42260 LOC_Os10g35980 LOC_Os05g43610 LOC_Os01g39640 LOC_Os07g30830 LOC_Os08g01720 LOC_Os09g36100 LOC_Os12g14210 LOC_Os04g22410 LOC_Os04g44224 LOC_Os08g19770 LOC_Os01g34990 LOC_Os02g38080 LOC_Os05g37410 LOC_Os02g12410 LOC_Os02g35220 LOC_Os12g22820 LOC_Os06g47280
LOC_Os12g05200 LOC_Os10g27370 LOC_Os02g42180 LOC_Os11g26070 LOC_Os09g07250 LOC_Os03g42150 LOC_Os03g49830 LOC_Os02g46620 LOC_Os10g20240 LOC_Os12g09880 LOC_Os04g44690 LOC_Os05g01300 LOC_Os04g02820 LOC_Os09g02620 LOC_Os04g11330 LOC_Os01g64010 LOC_Os03g54780 LOC_Os08g15270 LOC_Os02g10120 LOC_Os07g04550 LOC_Os01g02870 LOC_Os08g42560 LOC_Os02g43140 LOC_Os04g41570 LOC_Os02g41560
LOC_Os10g39190 LOC_Os06g45950 LOC_Os04g53410 LOC_Os07g10920 LOC_Os05g07750 LOC_Os04g21600 LOC_Os08g03830 LOC_Os01g49940 LOC_Os02g09160 LOC_Os04g46480 LOC_Os03g51960 LOC_Os05g28350 LOC_Os05g15710 LOC_Os03g03570 LOC_Os11g30200 LOC_Os07g40130 LOC_Os11g19250 LOC_Os06g45060 LOC_Os05g22460 LOC_Os10g40790 LOC_Os06g16919 LOC_Os03g51470 LOC_Os05g40285 LOC_Os05g05790 LOC_Os08g23090
LOC_Os09g28550 LOC_Os09g33992 LOC_Os11g11140 LOC_Os07g11830 LOC_Os08g40030 LOC_Os12g16250 LOC_Os11g08760 LOC_Os11g14440 LOC_Os03g14000 LOC_Os08g35490 LOC_Os03g43990 LOC_Os01g01290 LOC_Os02g26200 LOC_Os11g37180 LOC_Os10g35250 LOC_Os07g47860 LOC_Os08g01750 LOC_Os03g08260 LOC_Os06g30470 LOC_Os04g24720 LOC_Os05g32900 LOC_Os01g29350 LOC_Os12g41680 LOC_Os10g20670 LOC_Os07g11490
LOC_Os06g09530 LOC_Os06g44250 LOC_Os12g42930 LOC_Os08g30670 LOC_Os03g06880 LOC_Os05g51770 LOC_Os04g12480 LOC_Os01g52230 LOC_Os08g02680 LOC_Os03g30640 LOC_Os01g62900 LOC_Os12g26340 LOC_Os08g37400 LOC_Os03g12350 LOC_Os07g07530 LOC_Os04g24130 LOC_Os08g19570 LOC_Os11g06030 LOC_Os02g03180 LOC_Os09g01190 LOC_Os04g10650 LOC_Os08g07850 LOC_Os06g35814 LOC_Os02g35580 LOC_Os03g46970
LOC_Os06g19630 LOC_Os04g57840 LOC_Os03g07910 LOC_Os05g44570 MAGO2 LOC_Os07g15050 LOC_Os01g17100 LOC_Os07g29290 LOC_Os02g48040 LOC_Os03g52900 LOC_Os02g26614 LOC_Os04g03796 LOC_Os05g34090 LOC_Os01g45150 LOC_Os12g23770 LOC_Os06g04190 LOC_Os12g13770 LOC_Os09g39570 LOC_Os05g25940 LOC_Os02g25070 LOC_Os04g33770 LOC_Os08g29430 GLYI-11 LOC_Os05g46160 LOC_Os07g34310
LOC_Os01g25540 LOC_Os05g49740 LOC_Os02g50780 LOC_Os06g24780 LOC_Os08g35850 LOC_Os05g41770 LOC_Os04g50960 LOC_Os06g51360 LOC_Os07g03070 LOC_Os05g26160 LOC_Os04g17760 LOC_Os02g41870 LOC_Os05g19480 LOC_Os03g13820 LOC_Os01g65220 LOC_Os11g27120 LOC_Os09g03960 LOC_Os01g13350 LOC_Os11g47290 LOC_Os03g46780 LOC_Os04g59540 LOC_Os05g35220 LOC_Os12g05070 LOC_Os04g42860 LOC_Os11g04500
LOC_Os06g06300 LOC_Os10g29060 LOC_Os05g30930 LOC_Os07g05280 LOC_Os05g25075 LOC_Os12g24310 LOC_Os07g12590 LOC_Os01g23590 LOC_Os01g16350 LOC_Os06g07350 LOC_Os08g33890 LOC_Os04g01640 LOC_Os05g26902 LOC_Os05g50880 LOC_Os11g17380 LOC_Os12g01690 LOC_Os03g13170 LOC_Os12g16450 LOC_Os01g67430 LOC_Os05g05800 LOC_Os12g15850 LOC_Os04g46060 LOC_Os11g11550 LOC_Os02g42314 LOC_Os08g22640
LOC_Os07g02490 LOC_Os12g21900 LOC_Os03g52230 LOC_Os03g44159 LOC_Os07g46450 LOC_Os10g28950 LOC_Os08g31810 LOC_Os12g18780 LOC_Os04g49240 LOC_Os11g43180 LOC_Os10g11889 LOC_Os02g57240 LOC_Os03g56241 LOC_Os05g05220 LOC_Os08g31814 LOC_Os02g10750 LOC_Os02g06660 LOC_Os04g58320 LOC_Os11g05160 LOC_Os02g09530 LOC_Os12g17180 LOC_Os07g32230 LOC_Os06g37530 LOC_Os09g39970 LOC_Os09g38000
LOC_Os06g36570 LOC_Os09g13940 LOC_Os12g20360 LOC_Os02g36974 LOC_Os03g06490 LOC_Os12g35080 LOC_Os01g67950 LOC_Os06g01480 LOC_Os02g19290 LOC_Os11g22050 PHT4;5 LOC_Os03g06600 LOC_Os02g27580 LOC_Os05g02310 LOC_Os07g25390 LOC_Os01g01810 LOC_Os11g33030 LOC_Os03g30260 LOC_Os06g45930 LOC_Os02g51030 LOC_Os12g31370 LOC_Os08g16720 LOC_Os01g61000 LOC_Os08g45130 LOC_Os06g43690
LOC_Os01g59600 LOC_Os12g06080 LOC_Os05g01790 LOC_Os10g17570 LOC_Os09g13990 LOC_Os08g21280 LOC_Os11g06020 LOC_Os12g38160 LOC_Os11g36890 LOC_Os07g48900 LOC_Os04g12280 LOC_Os09g20300 LOC_Os06g01420 LOC_Os05g09736 LOC_Os07g31590 LOC_Os05g25930 LOC_Os01g72600 LOC_Os07g19430 LOC_Os07g47850 LOC_Os07g42880 LOC_Os01g21590 LOC_Os08g23180 LOC_Os02g10360 LOC_Os03g55510 LOC_Os01g56320
LOC_Os06g21390 LOC_Os04g45580 LOC_Os04g32290 LOC_Os08g30830 LOC_Os07g06345 LOC_Os10g29560 LOC_Os01g55080 LOC_Os09g36510 LOC_Os04g41000 LOC_Os01g71420 LOC_Os08g29980 LOC_Os01g28000 LOC_Os01g57350 LOC_Os11g02490 LOC_Os03g12850 LOC_Os01g22010 LOC_Os10g33720 LOC_Os01g41290 LOC_Os07g24240 LOC_Os08g44680 LOC_Os04g01620 LOC_Os10g02000 LOC_Os03g59200 LOC_Os06g22070 LOC_Os02g01630
LOC_Os06g50880 LOC_Os01g15650 LOC_Os02g18614 LOC_Os10g05440 LOC_Os02g26850 LOC_Os08g03820 LOC_Os01g06610 LOC_Os02g57550 LOC_Os03g32290 LOC_Os09g33490 LOC_Os02g34180 LOC_Os07g20280 NAP1;1 LOC_Os02g39970 LOC_Os12g37620 LOC_Os05g40410 LOC_Os09g28530 LOC_Os02g10070 LOC_Os01g15800 LOC_Os06g46560 LOC_Os08g38020 LOC_Os08g13490 LOC_Os08g30800 LOC_Os03g19660 LOC_Os08g13400
